Urea degradation in Phaeobacter porticola

Class: Nitrogen metabolism. Proteins placed by automatic annotation (unreviewed entries).

Sub-pathway: CO(2) and NH(3) from urea (urease route)
Step 1 of 1: urease (EC 3.5.1.5). Genes: ureA (PhaeoP97_03282, A0A1L3I923), ureB (PhaeoP97_03284, A0A1L3I9B3), ureC (PhaeoP97_03285, A0A1L3I9E1)
  urea + 2 H2O + H(+) = hydrogencarbonate + 2 NH4(+) [RHEA:20557]
